Thiamine diphosphate biosynthesis in Corynebacterium sphenisci DSM 44792

Class: Cofactor biosynthesis. Proteins placed by automatic annotation (unreviewed entries).

Sub-pathway: thiamine phosphate from 4-amino-2-methyl-5-diphosphomethylpyrimidine and 4-methyl-5-(2-phosphoethyl)-thiazole
Step 1 of 1: thiamine phosphate synthase (EC 2.5.1.3). Genes: thiE (CSPHI_05760, A0A1L7CXS6)
  2-[(2R,5Z)-2-carboxy-4-methylthiazol-5(2H)-ylidene]ethyl phosphate + 4-amino-2-methyl-5-(diphosphooxymethyl)pyrimidine + 2 H(+) = thiamine phosphate + CO2 + diphosphate [RHEA:47844]
  4-methyl-5-(2-phosphooxyethyl)-thiazole + 4-amino-2-methyl-5-(diphosphooxymethyl)pyrimidine + H(+) = thiamine phosphate + diphosphate [RHEA:22328]
  2-(2-carboxy-4-methylthiazol-5-yl)ethyl phosphate + 4-amino-2-methyl-5-(diphosphooxymethyl)pyrimidine + 2 H(+) = thiamine phosphate + CO2 + diphosphate [RHEA:47848]
Step 1 of 1: thiamine phosphate synthase (EC 2.5.1.3); hydroxymethylpyrimidine kinase (EC 2.7.1.49); phosphooxymethylpyrimidine kinase (EC 2.7.4.7). Genes: CSPHI_08500 (A0A1L7CYT6)
  2-(2-carboxy-4-methylthiazol-5-yl)ethyl phosphate + 4-amino-2-methyl-5-(diphosphooxymethyl)pyrimidine + 2 H(+) = thiamine phosphate + CO2 + diphosphate [RHEA:47848]
  2-[(2R,5Z)-2-carboxy-4-methylthiazol-5(2H)-ylidene]ethyl phosphate + 4-amino-2-methyl-5-(diphosphooxymethyl)pyrimidine + 2 H(+) = thiamine phosphate + CO2 + diphosphate [RHEA:47844]
  4-methyl-5-(2-phosphooxyethyl)-thiazole + 4-amino-2-methyl-5-(diphosphooxymethyl)pyrimidine + H(+) = thiamine phosphate + diphosphate [RHEA:22328]
  4-amino-5-hydroxymethyl-2-methylpyrimidine + ATP = 4-amino-2-methyl-5-(phosphooxymethyl)pyrimidine + ADP + H(+) [RHEA:23096]
  4-amino-2-methyl-5-(phosphooxymethyl)pyrimidine + ATP = 4-amino-2-methyl-5-(diphosphooxymethyl)pyrimidine + ADP [RHEA:19893]

Sub-pathway: thiamine diphosphate from thiamine phosphate
Step 1 of 1: thiamine-phosphate kinase (EC 2.7.4.16). Genes: thiL (CSPHI_04795, A0A1L7CXC4)
  thiamine phosphate + ATP = thiamine diphosphate + ADP [RHEA:15913]

Not placed at a step:
Member: glycine oxidase (EC 1.4.3.19). Genes: CSPHI_05755 (A0A1L7CXN0)
  glycine + O2 + H2O = glyoxylate + H2O2 + NH4(+) [RHEA:11532]
Member: thiazole synthase (EC 2.8.1.10). Genes: thiG (CSPHI_05745, A0A1L7CXU6)
  [ThiS sulfur-carrier protein]-C-terminal-Gly-aminoethanethioate + 2-iminoacetate + 1-deoxy-D-xylulose 5-phosphate = [ThiS sulfur-carrier protein]-C-terminal Gly-Gly + 2-[(2R,5Z)-2-carboxy-4-methylthiazol-5(2H)-ylidene]ethyl phosphate + 2 H2O + H(+) [RHEA:26297]
